Organism: Medicago truncatula
Source: PlantRegMap (part 3 of 3)
Method: promoter scan with the factor's binding motif, no further support

Genes with the motif in their promoter, continued:
Medtr5g091210, Medtr5g091220, Medtr5g091380, Medtr5g091460, Medtr5g091520, Medtr5g091660, Medtr5g091690, Medtr5g091720, Medtr5g091810, Medtr5g092060, Medtr5g092070, Medtr5g092300, Medtr5g092520, Medtr5g092580, Medtr5g092590, Medtr5g092920, Medtr5g092930, Medtr5g093140, Medtr5g093500, Medtr5g093570, Medtr5g093580, Medtr5g093790, Medtr5g093970, Medtr5g094430, Medtr5g094520,
Medtr5g094700, Medtr5g094910, Medtr5g094920, Medtr5g094930, Medtr5g094960, Medtr5g095050, Medtr5g095140, Medtr5g095270, Medtr5g095530, Medtr5g095650, Medtr5g095770, Medtr5g095780, Medtr5g095830, Medtr5g095990, Medtr5g096030, Medtr5g096150, Medtr5g096210, Medtr5g096490, Medtr5g096500, Medtr5g096593, Medtr5g096850, Medtr5g097200, Medtr5g097260, Medtr5g097320, Medtr5g097410,
Medtr5g097620, Medtr5g097630, Medtr5g097640, Medtr5g097650, Medtr5g098140, Medtr5g098160, Medtr5g098230, Medtr5g098450, Medtr5g098610, Medtr5g098660, Medtr5g098710, Medtr5g098730, Medtr5g098820, Medtr5g098940, Medtr5g098970, Medtr5g098980, Medtr5g099030, Medtr5g099040, Medtr5g099280, Medtr5g459350, Medtr5g459450, Medtr5g459570, Medtr5g464730, Medtr5g464750, Medtr5g464810,
Medtr6g003990, Medtr6g004220, Medtr6g004290, Medtr6g004420, Medtr6g004490, Medtr6g004550, Medtr6g004600, Medtr6g004960, Medtr6g005260, Medtr6g005270, Medtr6g005300, Medtr6g005390, Medtr6g005470, Medtr6g005610, Medtr6g005640, Medtr6g005645, Medtr6g005670, Medtr6g006250, Medtr6g006300, Medtr6g006340, Medtr6g006355, Medtr6g006375, Medtr6g006700, Medtr6g007630, Medtr6g007773,
Medtr6g007985, Medtr6g008210, Medtr6g008660, Medtr6g009150, Medtr6g009200, Medtr6g009410, Medtr6g011200, Medtr6g011260, Medtr6g011340, Medtr6g011400, Medtr6g011680, Medtr6g011700, Medtr6g012620, Medtr6g012660, Medtr6g012870, Medtr6g013135, Medtr6g013220, Medtr6g013290, Medtr6g013640, Medtr6g013890, Medtr6g013910, Medtr6g014170, Medtr6g014220, Medtr6g014240, Medtr6g014290,
Medtr6g014795, Medtr6g015183, Medtr6g015370, Medtr6g015395, Medtr6g015405, Medtr6g015410, Medtr6g015460, Medtr6g015585, Medtr6g015695, Medtr6g015910, Medtr6g015975, Medtr6g015980, Medtr6g016220, Medtr6g016330, Medtr6g016385, Medtr6g016420, Medtr6g016660, Medtr6g017180, Medtr6g017185, Medtr6g017200, Medtr6g017295, Medtr6g017300, Medtr6g018315, Medtr6g018390, Medtr6g018520,
Medtr6g018550, Medtr6g018660, Medtr6g018690, Medtr6g018890, Medtr6g018980, Medtr6g022080, Medtr6g022290, Medtr6g022550, Medtr6g022720, Medtr6g022820, Medtr6g023320, Medtr6g023390, Medtr6g023835, Medtr6g024015, Medtr6g024020, Medtr6g024055, Medtr6g024100, Medtr6g024135, Medtr6g024170, Medtr6g024175, Medtr6g024195, Medtr6g025270, Medtr6g025620, Medtr6g025650, Medtr6g025680,
Medtr6g025760, Medtr6g026760, Medtr6g026980, Medtr6g027080, Medtr6g027155, Medtr6g027370, Medtr6g027450, Medtr6g027700, Medtr6g027810, Medtr6g027960, Medtr6g027990, Medtr6g028140, Medtr6g029200, Medtr6g032885, Medtr6g033055, Medtr6g033070, Medtr6g033150, Medtr6g033215, Medtr6g033295, Medtr6g033305, Medtr6g033310, Medtr6g033460, Medtr6g033510, Medtr6g033615, Medtr6g033665,
Medtr6g033675, Medtr6g033720, Medtr6g033730, Medtr6g034130, Medtr6g034190, Medtr6g034260, Medtr6g034265, Medtr6g034285, Medtr6g034320, Medtr6g034410, Medtr6g034475, Medtr6g036573, Medtr6g036577, Medtr6g036660, Medtr6g036920, Medtr6g036980, Medtr6g037010, Medtr6g037050, Medtr6g037060, Medtr6g037550, Medtr6g037750, Medtr6g037920, Medtr6g038200, Medtr6g038310, Medtr6g038920,
Medtr6g039280, Medtr6g039490, Medtr6g039970, Medtr6g042660, Medtr6g043090, Medtr6g043240, Medtr6g044830, Medtr6g045193, Medtr6g045203, Medtr6g045270, Medtr6g045353, Medtr6g045593, Medtr6g046500, Medtr6g046583, Medtr6g046600, Medtr6g047760, Medtr6g048180, Medtr6g048290, Medtr6g049080, Medtr6g049130, Medtr6g049230, Medtr6g052190, Medtr6g052450, Medtr6g052660, Medtr6g052750,
Medtr6g052970, Medtr6g053030, Medtr6g053040, Medtr6g053090, Medtr6g053210, Medtr6g053240, Medtr6g053320, Medtr6g053420, Medtr6g053620, Medtr6g053720, Medtr6g053790, Medtr6g054925, Medtr6g055060, Medtr6g055660, Medtr6g055750, Medtr6g059570, Medtr6g059580, Medtr6g059590, Medtr6g059640, Medtr6g059680, Medtr6g059930, Medtr6g060260, Medtr6g060380, Medtr6g060430, Medtr6g060600,
Medtr6g061230, Medtr6g061630, Medtr6g061800, Medtr6g061840, Medtr6g061930, Medtr6g065110, Medtr6g065220, Medtr6g065420, Medtr6g065650, Medtr6g066010, Medtr6g066100, Medtr6g066240, Medtr6g068960, Medtr6g069010, Medtr6g069180, Medtr6g069200, Medtr6g069270, Medtr6g069520, Medtr6g070880, Medtr6g070920, Medtr6g070940, Medtr6g071140, Medtr6g071190, Medtr6g071280, Medtr6g071330,
Medtr6g071420, Medtr6g071425, Medtr6g071445, Medtr6g071545, Medtr6g071575, Medtr6g071595, Medtr6g071615, Medtr6g071880, Medtr6g072080, Medtr6g072100, Medtr6g072492, Medtr6g072760, Medtr6g074650, Medtr6g074855, Medtr6g075640, Medtr6g077800, Medtr6g077860, Medtr6g077930, Medtr6g077950, Medtr6g078590, Medtr6g078830, Medtr6g079000, Medtr6g079300, Medtr6g079470, Medtr6g079600,
Medtr6g079610, Medtr6g080030, Medtr6g080120, Medtr6g080310, Medtr6g080320, Medtr6g080720, Medtr6g080910, Medtr6g081310, Medtr6g081410, Medtr6g081745, Medtr6g081810, Medtr6g082180, Medtr6g082270, Medtr6g082370, Medtr6g082920, Medtr6g082940, Medtr6g083260, Medtr6g084035, Medtr6g084380, Medtr6g084440, Medtr6g084470, Medtr6g084760, Medtr6g086240, Medtr6g086340, Medtr6g086510,
Medtr6g086565, Medtr6g086640, Medtr6g086905, Medtr6g087190, Medtr6g087200, Medtr6g087310, Medtr6g087755, Medtr6g087760, Medtr6g088300, Medtr6g088405, Medtr6g088610, Medtr6g088685, Medtr6g088780, Medtr6g088930, Medtr6g089560, Medtr6g090470, Medtr6g090890, Medtr6g091690, Medtr6g093020, Medtr6g093210, Medtr6g445110, Medtr6g445180, Medtr6g445320, Medtr6g452900, Medtr6g460620,
Medtr6g460640, Medtr6g460700, Medtr6g463210, Medtr6g463300, Medtr6g463320, Medtr6g463340, Medtr6g464050, Medtr6g464180, Medtr6g464600, Medtr6g465150, Medtr6g465280, Medtr6g465510, Medtr6g465850, Medtr6g465910, Medtr6g466140, Medtr6g470960, Medtr6g471170, Medtr6g471790, Medtr6g472100, Medtr6g472230, Medtr6g477730, Medtr6g478010, Medtr6g478230, Medtr6g488220, Medtr6g488250,
Medtr6g488300, Medtr7g005490, Medtr7g005630, Medtr7g005770, Medtr7g005940, Medtr7g006370, Medtr7g006380, Medtr7g006410, Medtr7g006590, Medtr7g006950, Medtr7g007290, Medtr7g007680, Medtr7g007810, Medtr7g007820, Medtr7g007880, Medtr7g008040, Medtr7g008100, Medtr7g009060, Medtr7g009270, Medtr7g009845, Medtr7g010020, Medtr7g010240, Medtr7g010300, Medtr7g010500, Medtr7g010870,
Medtr7g010900, Medtr7g010905, Medtr7g010930, Medtr7g010950, Medtr7g011340, Medtr7g011345, Medtr7g011570, Medtr7g011740, Medtr7g011800, Medtr7g011890, Medtr7g011920, Medtr7g011980, Medtr7g012000, Medtr7g012550, Medtr7g012690, Medtr7g013160, Medtr7g013200, Medtr7g013220, Medtr7g013300, Medtr7g013380, Medtr7g013730, Medtr7g013900, Medtr7g015050, Medtr7g015220, Medtr7g015640,
Medtr7g015740, Medtr7g015800, Medtr7g016010, Medtr7g016640, Medtr7g016650, Medtr7g016670, Medtr7g016780, Medtr7g017100, Medtr7g017130, Medtr7g017170, Medtr7g017270, Medtr7g017525, Medtr7g017540, Medtr7g018280, Medtr7g018880, Medtr7g018890, Medtr7g021110, Medtr7g021120, Medtr7g021270, Medtr7g021410, Medtr7g021690, Medtr7g021800, Medtr7g021900, Medtr7g022250, Medtr7g022310,
Medtr7g023545, Medtr7g023590, Medtr7g023620, Medtr7g023800, Medtr7g023890, Medtr7g024030, Medtr7g024197, Medtr7g024320, Medtr7g024373, Medtr7g024420, Medtr7g024530, Medtr7g024830, Medtr7g024890, Medtr7g024950, Medtr7g025010, Medtr7g025250, Medtr7g026220, Medtr7g026550, Medtr7g026860, Medtr7g026880, Medtr7g026915, Medtr7g026993, Medtr7g027027, Medtr7g027300, Medtr7g027890,
Medtr7g028475, Medtr7g028482, Medtr7g028890, Medtr7g029075, Medtr7g029085, Medtr7g029295, Medtr7g029335, Medtr7g029365, Medtr7g029445, Medtr7g029455, Medtr7g029505, Medtr7g029510, Medtr7g029605, Medtr7g029655, Medtr7g031420, Medtr7g031740, Medtr7g031915, Medtr7g032360, Medtr7g032380, Medtr7g032470, Medtr7g032640, Medtr7g032820, Medtr7g033080, Medtr7g033300, Medtr7g033305,
Medtr7g033640, Medtr7g033685, Medtr7g033910, Medtr7g033960, Medtr7g033965, Medtr7g034065, Medtr7g034110, Medtr7g034535, Medtr7g034590, Medtr7g034935, Medtr7g034965, Medtr7g035025, Medtr7g035075, Medtr7g035245, Medtr7g035290, Medtr7g035425, Medtr7g037420, Medtr7g037430, Medtr7g038870, Medtr7g039430, Medtr7g039810, Medtr7g045710, Medtr7g046380, Medtr7g047530, Medtr7g047660,
Medtr7g050325, Medtr7g050480, Medtr7g050490, Medtr7g050520, Medtr7g050540, Medtr7g050830, Medtr7g050860, Medtr7g050920, Medtr7g052230, Medtr7g053100, Medtr7g053330, Medtr7g053360, Medtr7g053380, Medtr7g053410, Medtr7g053500, Medtr7g053520, Medtr7g055620, Medtr7g055743, Medtr7g055930, Medtr7g056280, Medtr7g056313, Medtr7g056350, Medtr7g056373, Medtr7g056390, Medtr7g056460,
Medtr7g056503, Medtr7g056510, Medtr7g056597, Medtr7g056617, Medtr7g056640, Medtr7g056647, Medtr7g056667, Medtr7g056717, Medtr7g056727, Medtr7g056793, Medtr7g056797, Medtr7g057760, Medtr7g057920, Medtr7g058390, Medtr7g058780, Medtr7g059225, Medtr7g059255, Medtr7g059260, Medtr7g059400, Medtr7g059420, Medtr7g059465, Medtr7g060030, Medtr7g060080, Medtr7g060115, Medtr7g060200,
Medtr7g060220, Medtr7g060370, Medtr7g060500, Medtr7g061050, Medtr7g061780, Medtr7g062430, Medtr7g062900, Medtr7g062990, Medtr7g063000, Medtr7g063260, Medtr7g063320, Medtr7g063500, Medtr7g064980, Medtr7g065690, Medtr7g065780, Medtr7g065840, Medtr7g065860, Medtr7g065920, Medtr7g065940, Medtr7g066060, Medtr7g066320, Medtr7g066580, Medtr7g066760, Medtr7g066800, Medtr7g066840,
Medtr7g067365, Medtr7g067800, Medtr7g068250, Medtr7g068260, Medtr7g068290, Medtr7g068380, Medtr7g068470, Medtr7g068680, Medtr7g068770, Medtr7g068780, Medtr7g069460, Medtr7g069500, Medtr7g069610, Medtr7g069890, Medtr7g070070, Medtr7g070200, Medtr7g070280, Medtr7g070300, Medtr7g070320, Medtr7g070360, Medtr7g070470, Medtr7g070690, Medtr7g070940, Medtr7g071050, Medtr7g071130,
Medtr7g071680, Medtr7g072360, Medtr7g072390, Medtr7g072520, Medtr7g072550, Medtr7g072690, Medtr7g073190, Medtr7g073230, Medtr7g073680, Medtr7g073720, Medtr7g074020, Medtr7g074570, Medtr7g074610, Medtr7g074900, Medtr7g074935, Medtr7g074990, Medtr7g075060, Medtr7g075790, Medtr7g075810, Medtr7g075840, Medtr7g075860, Medtr7g076250, Medtr7g076530, Medtr7g076630, Medtr7g076885,
Medtr7g077310, Medtr7g077360, Medtr7g077380, Medtr7g077870, Medtr7g078310, Medtr7g078600, Medtr7g078730, Medtr7g079130, Medtr7g079290, Medtr7g079470, Medtr7g079490, Medtr7g079550, Medtr7g079780, Medtr7g079840, Medtr7g079990, Medtr7g080110, Medtr7g080290, Medtr7g080435, Medtr7g080750, Medtr7g080880, Medtr7g080940, Medtr7g081270, Medtr7g081360, Medtr7g081655, Medtr7g081695,
Medtr7g081705, Medtr7g081710, Medtr7g082110, Medtr7g082130, Medtr7g082220, Medtr7g082280, Medtr7g082390, Medtr7g082533, Medtr7g082590, Medtr7g082600, Medtr7g082690, Medtr7g082740, Medtr7g082780, Medtr7g082990, Medtr7g083120, Medtr7g083480, Medtr7g083500, Medtr7g083640, Medtr7g083660, Medtr7g083920, Medtr7g083970, Medtr7g084030, Medtr7g084090, Medtr7g084160, Medtr7g084170,
Medtr7g084480, Medtr7g085100, Medtr7g085180, Medtr7g085310, Medtr7g085420, Medtr7g085610, Medtr7g085650, Medtr7g085680, Medtr7g085690, Medtr7g085900, Medtr7g086080, Medtr7g086230, Medtr7g086240, Medtr7g086260, Medtr7g086280, Medtr7g086380, Medtr7g086390, Medtr7g086690, Medtr7g086710, Medtr7g086930, Medtr7g087020, Medtr7g087140, Medtr7g087180, Medtr7g087200, Medtr7g087440,
Medtr7g087460, Medtr7g087490, Medtr7g087520, Medtr7g087760, Medtr7g087900, Medtr7g088140, Medtr7g088350, Medtr7g088420, Medtr7g088740, Medtr7g088760, Medtr7g088830, Medtr7g089240, Medtr7g089305, Medtr7g089320, Medtr7g089440, Medtr7g089780, Medtr7g089830, Medtr7g089840, Medtr7g089910, Medtr7g089920, Medtr7g089990, Medtr7g090210, Medtr7g090220, Medtr7g090230, Medtr7g090330,
Medtr7g090450, Medtr7g090520, Medtr7g090610, Medtr7g090780, Medtr7g090860, Medtr7g090880, Medtr7g090890, Medtr7g090930, Medtr7g091340, Medtr7g091350, Medtr7g091470, Medtr7g091670, Medtr7g092020, Medtr7g092050, Medtr7g092230, Medtr7g092270, Medtr7g092350, Medtr7g092540, Medtr7g092800, Medtr7g092810, Medtr7g092860, Medtr7g092880, Medtr7g093070, Medtr7g093130, Medtr7g093213,
Medtr7g093330, Medtr7g093490, Medtr7g093540, Medtr7g093630, Medtr7g093735, Medtr7g093950, Medtr7g094230, Medtr7g094450, Medtr7g094510, Medtr7g094620, Medtr7g094660, Medtr7g094710, Medtr7g094810, Medtr7g094910, Medtr7g094990, Medtr7g095490, Medtr7g095550, Medtr7g095660, Medtr7g095830, Medtr7g095890, Medtr7g096320, Medtr7g096420, Medtr7g096430, Medtr7g096720, Medtr7g097020,
Medtr7g097090, Medtr7g097200, Medtr7g097230, Medtr7g097270, Medtr7g098020, Medtr7g098470, Medtr7g098610, Medtr7g098690, Medtr7g098730, Medtr7g098740, Medtr7g098790, Medtr7g099180, Medtr7g099410, Medtr7g099720, Medtr7g099810, Medtr7g099860, Medtr7g100010, Medtr7g100250, Medtr7g100360, Medtr7g100460, Medtr7g100530, Medtr7g100540, Medtr7g100590, Medtr7g100880, Medtr7g101170,
Medtr7g101180, Medtr7g101275, Medtr7g102340, Medtr7g102350, Medtr7g102700, Medtr7g102806, Medtr7g102870, Medtr7g102880, Medtr7g103020, Medtr7g103340, Medtr7g103390, Medtr7g103520, Medtr7g103850, Medtr7g104170, Medtr7g104180, Medtr7g104320, Medtr7g104600, Medtr7g104610, Medtr7g104745, Medtr7g104900, Medtr7g105220, Medtr7g105230, Medtr7g105250, Medtr7g105630, Medtr7g105890,
Medtr7g105920, Medtr7g105980, Medtr7g106180, Medtr7g106320, Medtr7g106560, Medtr7g106660, Medtr7g107040, Medtr7g107060, Medtr7g107440, Medtr7g107480, Medtr7g107560, Medtr7g107710, Medtr7g108080, Medtr7g108480, Medtr7g108540, Medtr7g108615, Medtr7g108620, Medtr7g108808, Medtr7g109130, Medtr7g109200, Medtr7g109420, Medtr7g109440, Medtr7g109810, Medtr7g109970, Medtr7g110010,
Medtr7g110160, Medtr7g110440, Medtr7g110790, Medtr7g110820, Medtr7g110900, Medtr7g111060, Medtr7g111120, Medtr7g111170, Medtr7g111280, Medtr7g111570, Medtr7g111590, Medtr7g111780, Medtr7g112070, Medtr7g112090, Medtr7g112150, Medtr7g112410, Medtr7g112620, Medtr7g112900, Medtr7g112930, Medtr7g113005, Medtr7g113050, Medtr7g113110, Medtr7g113230, Medtr7g113250, Medtr7g113330,
Medtr7g113420, Medtr7g113470, Medtr7g113640, Medtr7g113680, Medtr7g113800, Medtr7g113850, Medtr7g113900, Medtr7g113950, Medtr7g114060, Medtr7g114100, Medtr7g114130, Medtr7g114250, Medtr7g114260, Medtr7g114370, Medtr7g114417, Medtr7g114590, Medtr7g114630, Medtr7g114800, Medtr7g114950, Medtr7g114970, Medtr7g115300, Medtr7g115430, Medtr7g115600, Medtr7g116230, Medtr7g116460,
Medtr7g116720, Medtr7g116780, Medtr7g116840, Medtr7g116880, Medtr7g116920, Medtr7g117060, Medtr7g117100, Medtr7g117380, Medtr7g117420, Medtr7g117665, Medtr7g117890, Medtr7g117910, Medtr7g118000, Medtr7g118270, Medtr7g405790, Medtr7g405800, Medtr7g406840, Medtr7g406850, Medtr7g406910, Medtr7g407080, Medtr7g417710, Medtr7g417780, Medtr7g445250, Medtr7g445270, Medtr7g445570,
Medtr7g446140, Medtr7g446190, Medtr7g450860, Medtr7g451210, Medtr7g451260, Medtr7g451340, Medtr7g451730, Medtr7g490310, Medtr8g005155, Medtr8g005245, Medtr8g005285, Medtr8g005320, Medtr8g005325, Medtr8g005720, Medtr8g005980, Medtr8g006370, Medtr8g006410, Medtr8g006470, Medtr8g006515, Medtr8g006870, Medtr8g007070, Medtr8g007135, Medtr8g007155, Medtr8g007230, Medtr8g007290,
Medtr8g007320, Medtr8g007395, Medtr8g007440, Medtr8g007585, Medtr8g007590, Medtr8g008530, Medtr8g008690, Medtr8g008820, Medtr8g009190, Medtr8g009500, Medtr8g009510, Medtr8g009980, Medtr8g009990, Medtr8g010090, Medtr8g010110, Medtr8g010370, Medtr8g010590, Medtr8g010650, Medtr8g010670, Medtr8g011160, Medtr8g011380, Medtr8g011480, Medtr8g011550, Medtr8g011560, Medtr8g011630,
Medtr8g011720, Medtr8g012072, Medtr8g012290, Medtr8g012560, Medtr8g012610, Medtr8g012615, Medtr8g012620, Medtr8g012655, Medtr8g012690, Medtr8g012745, Medtr8g012800, Medtr8g012835, Medtr8g012935, Medtr8g012970, Medtr8g013095, Medtr8g013670, Medtr8g013810, Medtr8g013990, Medtr8g014010, Medtr8g014180, Medtr8g014290, Medtr8g014490, Medtr8g015010, Medtr8g015100, Medtr8g015280,
Medtr8g015480, Medtr8g015560, Medtr8g015840, Medtr8g015980, Medtr8g016070, Medtr8g016220, Medtr8g016260, Medtr8g016440, Medtr8g016560, Medtr8g016580, Medtr8g016640, Medtr8g016660, Medtr8g018270, Medtr8g018290, Medtr8g018480, Medtr8g018550, Medtr8g018770, Medtr8g018780, Medtr8g018810, Medtr8g018930, Medtr8g019110, Medtr8g019460, Medtr8g020200, Medtr8g020210, Medtr8g020590,
Medtr8g020670, Medtr8g020780, Medtr8g020915, Medtr8g021180, Medtr8g021350, Medtr8g021390, Medtr8g022130, Medtr8g022160, Medtr8g022300, Medtr8g022380, Medtr8g022820, Medtr8g023140, Medtr8g023255, Medtr8g023280, Medtr8g023310, Medtr8g023320, Medtr8g023500, Medtr8g023580, Medtr8g023750, Medtr8g024350, Medtr8g024470, Medtr8g026770, Medtr8g026960, Medtr8g027000, Medtr8g027100,
Medtr8g027260, Medtr8g027430, Medtr8g027515, Medtr8g027745, Medtr8g027750, Medtr8g027790, Medtr8g027800, Medtr8g027840, Medtr8g027855, Medtr8g027860, Medtr8g027870, Medtr8g027885, Medtr8g028225, Medtr8g028300, Medtr8g028305, Medtr8g028490, Medtr8g028520, Medtr8g028565, Medtr8g028630, Medtr8g028685, Medtr8g028760, Medtr8g028795, Medtr8g028835, Medtr8g028845, Medtr8g030510,
Medtr8g030700, Medtr8g030737, Medtr8g031370, Medtr8g031380, Medtr8g031490, Medtr8g031550, Medtr8g031560, Medtr8g031610, Medtr8g031630, Medtr8g031650, Medtr8g031800, Medtr8g031810, Medtr8g031870, Medtr8g032060, Medtr8g032140, Medtr8g032240, Medtr8g032350, Medtr8g032440, Medtr8g032850, Medtr8g032880, Medtr8g032900, Medtr8g033220, Medtr8g035560, Medtr8g035880, Medtr8g035890,
Medtr8g035940, Medtr8g036015, Medtr8g036035, Medtr8g036130, Medtr8g036165, Medtr8g036210, Medtr8g036830, Medtr8g037125, Medtr8g037300, Medtr8g037320, Medtr8g037340, Medtr8g037700, Medtr8g037710, Medtr8g038150, Medtr8g038200, Medtr8g038520, Medtr8g038740, Medtr8g038880, Medtr8g039100, Medtr8g039290, Medtr8g039560, Medtr8g039790, Medtr8g039980, Medtr8g040070, Medtr8g040620,
Medtr8g040700, Medtr8g040720, Medtr8g040940, Medtr8g041140, Medtr8g042510, Medtr8g042650, Medtr8g042720, Medtr8g042770, Medtr8g042780, Medtr8g043480, Medtr8g043510, Medtr8g044880, Medtr8g045400, Medtr8g045463, Medtr8g045467, Medtr8g045520, Medtr8g046050, Medtr8g046245, Medtr8g047160, Medtr8g051640, Medtr8g052040, Medtr8g052205, Medtr8g055840, Medtr8g055900, Medtr8g056860,
Medtr8g057780, Medtr8g058070, Medtr8g058280, Medtr8g058380, Medtr8g058630, Medtr8g059115, Medtr8g059485, Medtr8g059570, Medtr8g059615, Medtr8g060700, Medtr8g061040, Medtr8g061350, Medtr8g062090, Medtr8g062110, Medtr8g062150, Medtr8g062270, Medtr8g062490, Medtr8g062585, Medtr8g062660, Medtr8g062670, Medtr8g062700, Medtr8g062980, Medtr8g063080, Medtr8g063330, Medtr8g063440,
Medtr8g063620, Medtr8g063670, Medtr8g063700, Medtr8g063770, Medtr8g063900, Medtr8g063950, Medtr8g064240, Medtr8g064590, Medtr8g064650, Medtr8g064660, Medtr8g064690, Medtr8g065120, Medtr8g065730, Medtr8g066220, Medtr8g066260, Medtr8g066310, Medtr8g066730, Medtr8g066823, Medtr8g066955, Medtr8g067275, Medtr8g067280, Medtr8g067440, Medtr8g067530, Medtr8g067630, Medtr8g068110,
Medtr8g068120, Medtr8g068210, Medtr8g068320, Medtr8g068550, Medtr8g068590, Medtr8g068700, Medtr8g068720, Medtr8g068845, Medtr8g068875, Medtr8g069110, Medtr8g069160, Medtr8g069240, Medtr8g069245, Medtr8g069283, Medtr8g069580, Medtr8g069585, Medtr8g069665, Medtr8g069805, Medtr8g069860, Medtr8g069865, Medtr8g069985, Medtr8g070045, Medtr8g070105, Medtr8g070490, Medtr8g070530,
Medtr8g070610, Medtr8g070690, Medtr8g071020, Medtr8g071030, Medtr8g071060, Medtr8g071070, Medtr8g071100, Medtr8g071110, Medtr8g071130, Medtr8g071150, Medtr8g071230, Medtr8g072600, Medtr8g072640, Medtr8g072800, Medtr8g073225, Medtr8g073580, Medtr8g073600, Medtr8g073730, Medtr8g073750, Medtr8g074000, Medtr8g074270, Medtr8g074640, Medtr8g074810, Medtr8g074830, Medtr8g074907,
Medtr8g075410, Medtr8g075510, Medtr8g075610, Medtr8g075655, Medtr8g075755, Medtr8g076080, Medtr8g076210, Medtr8g076390, Medtr8g076490, Medtr8g076630, Medtr8g076700, Medtr8g076770, Medtr8g076820, Medtr8g076910, Medtr8g076940, Medtr8g077030, Medtr8g077105, Medtr8g077380, Medtr8g077510, Medtr8g077950, Medtr8g078080, Medtr8g078410, Medtr8g078760, Medtr8g078900, Medtr8g078960,
Medtr8g079000, Medtr8g079010, Medtr8g079100, Medtr8g079492, Medtr8g079890, Medtr8g079940, Medtr8g079980, Medtr8g080050, Medtr8g080210, Medtr8g080230, Medtr8g080240, Medtr8g080630, Medtr8g080800, Medtr8g081460, Medtr8g081630, Medtr8g081650, Medtr8g083140, Medtr8g083490, Medtr8g085290, Medtr8g085320, Medtr8g085350, Medtr8g085360, Medtr8g085740, Medtr8g085760, Medtr8g086605,
Medtr8g086630, Medtr8g087320, Medtr8g087430, Medtr8g087510, Medtr8g087757, Medtr8g087770, Medtr8g087850, Medtr8g087940, Medtr8g087990, Medtr8g088150, Medtr8g088460, Medtr8g088580, Medtr8g088940, Medtr8g089440, Medtr8g089610, Medtr8g089660, Medtr8g089700, Medtr8g089715, Medtr8g089820, Medtr8g089935, Medtr8g089945, Medtr8g090010, Medtr8g090105, Medtr8g090225, Medtr8g090350,
Medtr8g091265, Medtr8g091275, Medtr8g091560, Medtr8g091620, Medtr8g091730, Medtr8g091980, Medtr8g091990, Medtr8g092050, Medtr8g092080, Medtr8g092290, Medtr8g092490, Medtr8g092720, Medtr8g092970, Medtr8g093250, Medtr8g093390, Medtr8g093850, Medtr8g093980, Medtr8g094010, Medtr8g094070, Medtr8g094200, Medtr8g094760, Medtr8g094820, Medtr8g094930, Medtr8g095030, Medtr8g095090,
Medtr8g095640, Medtr8g096240, Medtr8g096290, Medtr8g096380, Medtr8g096470, Medtr8g096640, Medtr8g096700, Medtr8g096810, Medtr8g096850, Medtr8g096930, Medtr8g097090, Medtr8g097280, Medtr8g098255, Medtr8g098360, Medtr8g098375, Medtr8g098525, Medtr8g098675, Medtr8g098885, Medtr8g098950, Medtr8g098975, Medtr8g098995, Medtr8g099025, Medtr8g099105, Medtr8g099180, Medtr8g099215,
Medtr8g099535, Medtr8g099780, Medtr8g099785, Medtr8g099820, Medtr8g099840, Medtr8g099900, Medtr8g100020, Medtr8g100075, Medtr8g100110, Medtr8g100155, Medtr8g101360, Medtr8g101390, Medtr8g101740, Medtr8g101950, Medtr8g102042, Medtr8g102160, Medtr8g102330, Medtr8g102580, Medtr8g102610, Medtr8g102660, Medtr8g102755, Medtr8g102760, Medtr8g103470, Medtr8g103730, Medtr8g103750,
Medtr8g103930, Medtr8g103960, Medtr8g104020, Medtr8g104120, Medtr8g104190, Medtr8g104210, Medtr8g104230, Medtr8g104290, Medtr8g104330, Medtr8g104520, Medtr8g104560, Medtr8g104590, Medtr8g104855, Medtr8g104920, Medtr8g104930, Medtr8g104980, Medtr8g105270, Medtr8g105600, Medtr8g105970, Medtr8g106150, Medtr8g106415, Medtr8g106450, Medtr8g106570, Medtr8g106660, Medtr8g106680,
Medtr8g106720, Medtr8g106795, Medtr8g106830, Medtr8g106870, Medtr8g106960, Medtr8g107035, Medtr8g107160, Medtr8g107380, Medtr8g107470, Medtr8g107500, Medtr8g107640, Medtr8g107730, Medtr8g432380, Medtr8g432400, Medtr8g433010, Medtr8g442360, Medtr8g442450, Medtr8g442610, Medtr8g442660, Medtr8g442750, Medtr8g445520, Medtr8g445730, Medtr8g445910, Medtr8g446060, Medtr8g446960,
Medtr8g447220, Medtr8g461030, Medtr8g461160, Medtr8g463120, Medtr8g463150, Medtr8g463210, Medtr8g463270, Medtr8g463620, Medtr8g464210, Medtr8g464440, Medtr8g464480, Medtr8g464510, Medtr8g464570, Medtr8g465140, Medtr8g465210, Medtr8g465310, Medtr8g466170, Medtr8g466220, Medtr8g466490, Medtr8g467180, Medtr8g467340, Medtr8g467380, Medtr8g467400, Medtr8g467450, Medtr8g467560,
Medtr8g468060, Medtr8g468130, Medtr8g468720, Medtr8g468760, Medtr8g468810, Medtr8g469020, Medtr8g469120, Medtr8g469430, Medtr8g469610, Medtr8g469780, Medtr8g469830, Medtr8g469850, Medtr8g469870, Medtr8g470050, Medtr8g470550, Medtr8g470950, Medtr8g471050, Medtr8g494240

Regulon: Medtr2g016030 targets
